One subsystem of EMBL GEMs Oceanospirillum maris DSM 6286, a genome-scale metabolic model of Oceanospirillum maris DSM 6286: 130 reactions and 16 genes.
The model file names no subsystems; reactions are grouped by the subsystem or pathway that their identifiers have in BiGG, VMH, KEGG or MetaCyc, so a group may be only a fragment of its pathway.

1. Acyl-(acyl carrier protein):phosphate acyltransferase (C12:0)
   Dodecanoyl-ACP (n-C12:0ACP) + H+ + Phosphate -> Acyl carrier protein + Dodecanoly-phosphate (n-C12:0)  (cytosol)
   Genes: WP_028302885.1 and WP_036590068.1

2. Acylphosphatase (C12:0)
   Dodecanoly-phosphate (n-C12:0) + H2O -> Dodecanoate (n-C12:0) + 2 H+ + Phosphate  (cytosol)
   Genes: WP_051206198.1

3. Acyl-(acyl carrier protein):phosphate acyltransferase (C14:0)
   H+ + Myristoyl-ACP (n-C14:0ACP) + Phosphate -> Acyl carrier protein + Tetradecanoyl-phosphate (n-C14:0)  (cytosol)
   Genes: WP_028302885.1 and WP_036590068.1

4. Acylphosphatase (C14:0)
   H2O + Tetradecanoyl-phosphate (n-C14:0) -> 2 H+ + Phosphate + Tetradecanoate (n-C14:0)  (cytosol)
   Genes: WP_051206198.1

5. Acyl-(acyl carrier protein):phosphate acyltransferase (C14:1)
   H+ + Phosphate + Cis-tetradec-7-enoyl-[acyl-carrier protein] (n-C14:1) -> Acyl carrier protein + Tetradecanoyl-phosphate (n-C14:1)  (cytosol)
   Genes: WP_028302885.1 and WP_036590068.1

6. Acylphosphatase (C14:1)
   H2O + Tetradecanoyl-phosphate (n-C14:1) -> 2 H+ + Phosphate + Tetradecenoate (n-C14:1)  (cytosol)
   Genes: WP_051206198.1

7. 2-acyl-glycerophospho-glycerol acyltransferase (n-C14:1)
   2-Acyl-sn-glycero-3-phosphoglycerol (n-C14:1) + ATP + Tetradecenoate (n-C14:1) -> AMP + Phosphatidylglycerol (ditetradec-7-enoyl, n-C14:1) + Diphosphate  (cytosol)

8. Acyl-(acyl carrier protein):phosphate acyltransferase (C16:0)
   H+ + Palmitoyl-ACP (n-C16:0ACP) + Phosphate -> Acyl carrier protein + Hexadecanoyl-phosphate (n-C16:0)  (cytosol)
   Genes: WP_028302885.1 and WP_036590068.1

9. Acylphosphatase (C16:0)
   H2O + Hexadecanoyl-phosphate (n-C16:0) -> 2 H+ + Hexadecanoate (n-C16:0) + Phosphate  (cytosol)
   Genes: WP_051206198.1

10. Acyl-(acyl carrier protein):phosphate acyltransferase (C16:1)
   H+ + Cis-hexadec-9-enoyl-[acyl-carrier protein] (n-C16:1) + Phosphate -> Acyl carrier protein + Hexadecanoyl-phosphate (n-C16:1)  (cytosol)
   Genes: WP_028302885.1 and WP_036590068.1

11. Acylphosphatase (C16:1)
   H2O + Hexadecanoyl-phosphate (n-C16:1) -> 2 H+ + Hexadecenoate (n-C16:1) + Phosphate  (cytosol)
   Genes: WP_051206198.1

12. Acyl-(acyl carrier protein):phosphate acyltransferase (C18:0)
   H+ + Octadecanoyl-ACP (n-C18:0ACP) + Phosphate -> Acyl carrier protein + Octadecanoyl-phosphate (n-C18:0)  (cytosol)
   Genes: WP_028302885.1 and WP_036590068.1

13. Acylphosphatase (C18:0)
   H2O + Octadecanoyl-phosphate (n-C18:0) -> 2 H+ + Octadecanoate (n-C18:0) + Phosphate  (cytosol)
   Genes: WP_051206198.1

14. Acyl-(acyl carrier protein):phosphate acyltransferase (C18:1)
   H+ + Cis-octadec-11-enoyl-[acyl-carrier protein] (n-C18:1) + Phosphate -> Acyl carrier protein + Octadecanoyl-phosphate (n-C18:1)  (cytosol)
   Genes: WP_028302885.1 and WP_036590068.1

15. Acylphosphatase (C18:1)
   H2O + Octadecanoyl-phosphate (n-C18:1) -> 2 H+ + Octadecenoate (n-C18:1) + Phosphate  (cytosol)
   Genes: WP_051206198.1

16. Diacylglycerol kinase (n-C16:0), EC 2.7.1.107
   1,2-Diacyl-sn-glycerol (dihexadecanoyl, n-C16:0) + ATP -> ADP + H+ + 1,2-dihexadecanoyl-sn-glycerol 3-phosphate  (cytosol)
   Genes: WP_028305247.1

17. CDP-diacylglycerol synthetase (n-C16:0), EC 2.7.7.41
   CTP + H+ + 1,2-dihexadecanoyl-sn-glycerol 3-phosphate -> CDP-1,2-dihexadecanoylglycerol + Diphosphate  (cytosol)
   Genes: WP_028304716.1

18. CDPPT160
   CDP-1,2-dihexadecanoylglycerol + Myo-Inositol -> CMP + H+ + Phosphatidyl 1D myo inositol  (cytosol)

19. Phosphatidylglycerol synthase (n-C16:0), EC 2.7.8.5
   CDP-1,2-dihexadecanoylglycerol + Glycerol 3-phosphate -> CMP + H+ + Phosphatidylglycerophosphate (dihexadecanoyl, n-C16:0)  (cytosol)
   Genes: WP_028303567.1

20. Phosphatidylglycerol phosphate phosphatase (n-C16:0), EC 3.1.3.27
   H2O + Phosphatidylglycerophosphate (dihexadecanoyl, n-C16:0) -> Phosphatidylglycerol (dihexadecanoyl, n-C16:0) + Phosphate  (cytosol)
   Genes: WP_028304135.1

21. Phosphatidylserine syntase (n-C16:0), EC 2.7.8.8
   CDP-1,2-dihexadecanoylglycerol + L-Serine -> CMP + H+ + Phosphatidylserine (dihexadecanoyl, n-C16:0)  (cytosol)
   Genes: WP_028305365.1

22. Phosphatidylserine decarboxylase (n-C16:0), EC 4.1.1.65
   H+ + Phosphatidylserine (dihexadecanoyl, n-C16:0) -> CO2 + Phosphatidylethanolamine (dihexadecanoyl, n-C16:0)  (cytosol)
   Genes: WP_084632184.1

23. Glycerophosphodiester phosphodiesterase (Glycerophosphoethanolamine), EC 3.1.4.46
   Sn-Glycero-3-phosphoethanolamine + H2O -> Ethanolamine + Glycerol 3-phosphate + H+  (cytosol)
   Genes: WP_028303777.1

24. Glycerol-3-phosphate acyltransferase (C12:0), EC 2.3.1.15
   Dodecanoyl-ACP (n-C12:0ACP) + Glycerol 3-phosphate -> 1-dodecanoyl-sn-glycerol 3-phosphate + Acyl carrier protein  (cytosol)
   Genes: WP_051206455.1

25. 1-tetradecanoyl-sn-glycerol 3-phosphate O-acyltransferase (n-C12:0), EC 2.3.1.51
   1-dodecanoyl-sn-glycerol 3-phosphate + Dodecanoyl-ACP (n-C12:0ACP) -> Acyl carrier protein + 1,2-didodecanoyl-sn-glycerol 3-phosphate  (cytosol)
   Genes: WP_036591062.1

26. CDP-diacylglycerol synthetase (n-C12:0), EC 2.7.7.41
   CTP + H+ + 1,2-didodecanoyl-sn-glycerol 3-phosphate -> CDP-1,2-didodecanoylglycerol + Diphosphate  (cytosol)
   Genes: WP_028304716.1

27. Phosphatidylglycerol synthase (n-C12:0), EC 2.7.8.5
   CDP-1,2-didodecanoylglycerol + Glycerol 3-phosphate -> CMP + H+ + Phosphatidylglycerophosphate (didodecanoyl, n-C12:0)  (cytosol)
   Genes: WP_028303567.1

28. Phosphatidylglycerol phosphate phosphatase (n-C14:0), EC 3.1.3.27
   H2O + Phosphatidylglycerophosphate (didodecanoyl, n-C12:0) -> Phosphatidylglycerol (didodecanoyl, n-C12:0) + Phosphate  (cytosol)
   Genes: WP_028304135.1

29. Phosphatidylserine syntase (n-C12:0), EC 2.7.8.8
   CDP-1,2-didodecanoylglycerol + L-Serine -> CMP + H+ + Phosphatidylserine (didodecanoyl, n-C12:0)  (cytosol)
   Genes: WP_028305365.1

30. Phosphatidylserine decarboxylase (n-C12:0), EC 4.1.1.65
   H+ + Phosphatidylserine (didodecanoyl, n-C12:0) -> CO2 + Phosphatidylethanolamine (didodecanoyl, n-C12:0)  (cytosol)
   Genes: WP_084632184.1

31. Phosphatidate phosphatase (n-C12:0)
   H2O + 1,2-didodecanoyl-sn-glycerol 3-phosphate -> 1,2-Diacyl-sn-glycerol (didodecanoyl, n-C12:0) + Phosphate  (cytosol)

32. Diacylglycerol kinase (n-C12:0)
   1,2-Diacyl-sn-glycerol (didodecanoyl, n-C12:0) + ATP -> ADP + H+ + 1,2-didodecanoyl-sn-glycerol 3-phosphate  (cytosol)
   Genes: WP_028305247.1

33. Glycerol-3-phosphate acyltransferase (C14:0), EC 2.3.1.15
   Glycerol 3-phosphate + Myristoyl-ACP (n-C14:0ACP) -> 1-tetradecanoyl-sn-glycerol 3-phosphate + Acyl carrier protein  (cytosol)

34. 1-tetradecanoyl-sn-glycerol 3-phosphate O-acyltransferase (n-C14:0), EC 2.3.1.51
   1-tetradecanoyl-sn-glycerol 3-phosphate + Myristoyl-ACP (n-C14:0ACP) -> Acyl carrier protein + 1,2-ditetradecanoyl-sn-glycerol 3-phosphate  (cytosol)
   Genes: WP_036591062.1

35. CDP-diacylglycerol synthetase (n-C14:0), EC 2.7.7.41
   CTP + H+ + 1,2-ditetradecanoyl-sn-glycerol 3-phosphate -> CDP-1,2-ditetradecanoylglycerol + Diphosphate  (cytosol)

36. Phosphatidylglycerol synthase (n-C14:0)
   CDP-1,2-ditetradecanoylglycerol + Glycerol 3-phosphate -> CMP + H+ + Phosphatidylglycerophosphate (ditetradecanoyl, n-C14:0)  (cytosol)

37. Phosphatidylglycerol phosphate phosphatase (n-C14:0)
   H2O + Phosphatidylglycerophosphate (ditetradecanoyl, n-C14:0) -> Phosphatidylglycerol (ditetradecanoyl, n-C14:0) + Phosphate  (cytosol)

38. Phosphatidylserine syntase (n-C14:0)
   CDP-1,2-ditetradecanoylglycerol + L-Serine -> CMP + H+ + Phosphatidylserine (ditetradecanoyl, n-C14:0)  (cytosol)

39. Phosphatidylserine decarboxylase (n-C14:0)
   H+ + Phosphatidylserine (ditetradecanoyl, n-C14:0) -> CO2 + Phosphatidylethanolamine (ditetradecanoyl, n-C14:0)  (cytosol)

40. Phosphatidate phosphatase (n-C14:0)
   H2O + 1,2-ditetradecanoyl-sn-glycerol 3-phosphate -> 1,2-Diacyl-sn-glycerol (ditetradecanoyl, n-C14:0) + Phosphate  (cytosol)

41. Diacylglycerol kinase (n-C14:0)
   1,2-Diacyl-sn-glycerol (ditetradecanoyl, n-C14:0) + ATP -> ADP + H+ + 1,2-ditetradecanoyl-sn-glycerol 3-phosphate  (cytosol)
   Genes: WP_028305247.1

42. Glycerol-3-phosphate acyltransferase (C14:1), EC 2.3.1.15
   Glycerol 3-phosphate + Cis-tetradec-7-enoyl-[acyl-carrier protein] (n-C14:1) -> 1-tetradec-7-enoyl-sn-glycerol 3-phosphate + Acyl carrier protein  (cytosol)

43. 1-tetradec-7-enoyl-sn-glycerol 3-phosphate O-acyltransferase (n-C14:1), EC 2.3.1.51
   1-tetradec-7-enoyl-sn-glycerol 3-phosphate + Cis-tetradec-7-enoyl-[acyl-carrier protein] (n-C14:1) -> Acyl carrier protein + 1,2-ditetradec-7-enoyl-sn-glycerol 3-phosphate  (cytosol)
   Genes: WP_036591062.1

44. CDP-diacylglycerol synthetase (n-C14:1), EC 2.7.7.41
   CTP + H+ + 1,2-ditetradec-7-enoyl-sn-glycerol 3-phosphate -> CDP-1,2-ditetradec-7-enoylglycerol + Diphosphate  (cytosol)

45. Phosphatidylglycerol synthase (n-C14:1)
   CDP-1,2-ditetradec-7-enoylglycerol + Glycerol 3-phosphate -> CMP + H+ + Phosphatidylglycerophosphate (ditetradec-7-enoyl, n-C14:1)  (cytosol)

46. Phosphatidylserine syntase (n-C14:1)
   CDP-1,2-ditetradec-7-enoylglycerol + L-Serine -> CMP + H+ + Phosphatidylserine (ditetradec-7-enoyl, n-C14:1)  (cytosol)

47. Phosphatidylserine decarboxylase (n-C14:1)
   H+ + Phosphatidylserine (ditetradec-7-enoyl, n-C14:1) -> CO2 + Phosphatidylethanolamine (ditetradec-7-enoyl, n-C14:1)  (cytosol)

48. Phosphatidate phosphatase (n-C14:1)
   H2O + 1,2-ditetradec-7-enoyl-sn-glycerol 3-phosphate -> 1,2-Diacyl-sn-glycerol (ditetradec-7-enoyl, n-C14:1) + Phosphate  (cytosol)

49. Diacylglycerol kinase (n-C14:1)
   1,2-Diacyl-sn-glycerol (ditetradec-7-enoyl, n-C14:1) + ATP -> ADP + H+ + 1,2-ditetradec-7-enoyl-sn-glycerol 3-phosphate  (cytosol)
   Genes: WP_028305247.1

50. Glycerol-3-phosphate acyltransferase (C16:0), EC 2.3.1.15
   Glycerol 3-phosphate + Palmitoyl-ACP (n-C16:0ACP) -> 1-hexadecanoyl-sn-glycerol 3-phosphate + Acyl carrier protein  (cytosol)
   Genes: WP_051206455.1

51. 1-hexadecanoyl-sn-glycerol 3-phosphate O-acyltransferase (n-C16:0), EC 2.3.1.51
   1-hexadecanoyl-sn-glycerol 3-phosphate + Palmitoyl-ACP (n-C16:0ACP) -> Acyl carrier protein + 1,2-dihexadecanoyl-sn-glycerol 3-phosphate  (cytosol)
   Genes: WP_036591062.1

52. Glycerol-3-phosphate acyltransferase (C16:1), EC 2.3.1.15
   Glycerol 3-phosphate + Cis-hexadec-9-enoyl-[acyl-carrier protein] (n-C16:1) -> 1-hexadec-9-enoyl-sn-glycerol 3-phosphate + Acyl carrier protein  (cytosol)
   Genes: WP_051206455.1

53. 1-hexadec-7-enoyl-sn-glycerol 3-phosphate O-acyltransferase (n-C16:1), EC 2.3.1.51
   1-hexadec-9-enoyl-sn-glycerol 3-phosphate + Cis-hexadec-9-enoyl-[acyl-carrier protein] (n-C16:1) -> Acyl carrier protein + 1,2-dihexadec-9-enoyl-sn-glycerol 3-phosphate  (cytosol)
   Genes: WP_036591062.1

54. CDP-diacylglycerol synthetase (n-C16:1), EC 2.7.7.41
   CTP + H+ + 1,2-dihexadec-9-enoyl-sn-glycerol 3-phosphate -> CDP-1,2-dihexadec-9-enoylglycerol + Diphosphate  (cytosol)
   Genes: WP_028304716.1

55. Phosphatidylglycerol synthase (n-C16:1), EC 2.7.8.5
   CDP-1,2-dihexadec-9-enoylglycerol + Glycerol 3-phosphate -> CMP + H+ + Phosphatidylglycerophosphate (dihexadec-9-enoyl, n-C16:1)  (cytosol)
   Genes: WP_028303567.1

56. Phosphatidylglycerol phosphate phosphatase (n-C16:1), EC 3.1.3.27
   H2O + Phosphatidylglycerophosphate (dihexadec-9-enoyl, n-C16:1) -> Phosphatidylglycerol (dihexadec-9-enoyl, n-C16:1) + Phosphate  (cytosol)
   Genes: WP_028304135.1

57. Phosphatidylserine syntase (n-C16:1), EC 2.7.8.8
   CDP-1,2-dihexadec-9-enoylglycerol + L-Serine -> CMP + H+ + Phosphatidylserine (dihexadec-9-enoyl, n-C16:1)  (cytosol)
   Genes: WP_028305365.1

58. Phosphatidylserine decarboxylase (n-C16:1), EC 4.1.1.65
   H+ + Phosphatidylserine (dihexadec-9-enoyl, n-C16:1) -> CO2 + Phosphatidylethanolamine (dihexadec-9enoyl, n-C16:1)  (cytosol)
   Genes: WP_084632184.1

59. Phosphatidate phosphatase (n-C16:1)
   H2O + 1,2-dihexadec-9-enoyl-sn-glycerol 3-phosphate -> 1,2-Diacyl-sn-glycerol (dihexadec-9-enoyl, n-C16:1) + Phosphate  (cytosol)

60. Diacylglycerol kinase (n-C16:1)
   1,2-Diacyl-sn-glycerol (dihexadec-9-enoyl, n-C16:1) + ATP -> ADP + H+ + 1,2-dihexadec-9-enoyl-sn-glycerol 3-phosphate  (cytosol)
   Genes: WP_028305247.1

61. Glycerol-3-phosphate acyltransferase (C18:0), EC 2.3.1.15
   Glycerol 3-phosphate + Octadecanoyl-ACP (n-C18:0ACP) -> 1-octadecanoyl-sn-glycerol 3-phosphate + Acyl carrier protein  (cytosol)
   Genes: WP_051206455.1

62. 1-octadecanoyl-sn-glycerol 3-phosphate O-acyltransferase (n-C18:0), EC 2.3.1.51
   1-octadecanoyl-sn-glycerol 3-phosphate + Octadecanoyl-ACP (n-C18:0ACP) -> Acyl carrier protein + 1,2-dioctadecanoyl-sn-glycerol 3-phosphate  (cytosol)
   Genes: WP_036591062.1

63. CDP-diacylglycerol synthetase (n-C18:0), EC 2.7.7.41
   CTP + H+ + 1,2-dioctadecanoyl-sn-glycerol 3-phosphate -> CDP-1,2-dioctadecanoylglycerol + Diphosphate  (cytosol)
   Genes: WP_028304716.1

64. Phosphatidylglycerol synthase (n-C18:0), EC 2.7.8.5
   CDP-1,2-dioctadecanoylglycerol + Glycerol 3-phosphate -> CMP + H+ + Phosphatidylglycerophosphate (dioctadecanoyl, n-C18:0)  (cytosol)
   Genes: WP_028303567.1

65. Phosphatidylglycerol phosphate phosphatase (n-C18:0), EC 3.1.3.27
   H2O + Phosphatidylglycerophosphate (dioctadecanoyl, n-C18:0) -> Phosphatidylglycerol (dioctadecanoyl, n-C18:0) + Phosphate  (cytosol)
   Genes: WP_028304135.1

66. Phosphatidylserine syntase (n-C18:0), EC 2.7.8.8
   CDP-1,2-dioctadecanoylglycerol + L-Serine -> CMP + H+ + Phosphatidylserine (dioctadecanoyl, n-C18:0)  (cytosol)
   Genes: WP_028305365.1

67. Phosphatidylserine decarboxylase (n-C18:0), EC 4.1.1.65
   H+ + Phosphatidylserine (dioctadecanoyl, n-C18:0) -> CO2 + Phosphatidylethanolamine (dioctadecanoyl, n-C18:0)  (cytosol)
   Genes: WP_084632184.1

68. Phosphatidate phosphatase (n-C18:0)
   H2O + 1,2-dioctadecanoyl-sn-glycerol 3-phosphate -> 1,2-Diacyl-sn-glycerol (dioctadecanoyl, n-C18:0) + Phosphate  (cytosol)

69. Diacylglycerol kinase (n-C18:0)
   1,2-Diacyl-sn-glycerol (dioctadecanoyl, n-C18:0) + ATP -> ADP + H+ + 1,2-dioctadecanoyl-sn-glycerol 3-phosphate  (cytosol)
   Genes: WP_028305247.1

70. Glycerol-3-phosphate acyltransferase (C18:1), EC 2.3.1.15
   Glycerol 3-phosphate + Cis-octadec-11-enoyl-[acyl-carrier protein] (n-C18:1) -> 1-octadec-11-enoyl-sn-glycerol 3-phosphate + Acyl carrier protein  (cytosol)
   Genes: WP_051206455.1

71. 1-octadec-7-enoyl-sn-glycerol 3-phosphate O-acyltransferase (n-C18:1), EC 2.3.1.51
   1-octadec-11-enoyl-sn-glycerol 3-phosphate + Cis-octadec-11-enoyl-[acyl-carrier protein] (n-C18:1) -> Acyl carrier protein + 1,2-dioctadec-11-enoyl-sn-glycerol 3-phosphate  (cytosol)
   Genes: WP_036591062.1

72. CDP-diacylglycerol synthetase (n-C18:1), EC 2.7.7.41
   CTP + H+ + 1,2-dioctadec-11-enoyl-sn-glycerol 3-phosphate -> CDP-1,2-dioctadec-11-enoylglycerol + Diphosphate  (cytosol)
   Genes: WP_028304716.1

73. Phosphatidylglycerol synthase (n-C18:1), EC 2.7.8.5
   CDP-1,2-dioctadec-11-enoylglycerol + Glycerol 3-phosphate -> CMP + H+ + Phosphatidylglycerophosphate (dioctadec-11-enoyl, n-C18:1)  (cytosol)
   Genes: WP_028303567.1

74. Phosphatidylglycerol phosphate phosphatase (n-C18:1), EC 3.1.3.27
   H2O + Phosphatidylglycerophosphate (dioctadec-11-enoyl, n-C18:1) -> Phosphatidylglycerol (dioctadec-11-enoyl, n-C18:1) + Phosphate  (cytosol)
   Genes: WP_028304135.1

75. Phosphatidylserine syntase (n-C18:1), EC 2.7.8.8
   CDP-1,2-dioctadec-11-enoylglycerol + L-Serine -> CMP + H+ + Phosphatidylserine (dioctadec-11-enoyl, n-C18:1)  (cytosol)
   Genes: WP_028305365.1

76. Phosphatidylserine decarboxylase (n-C18:1), EC 4.1.1.65
   H+ + Phosphatidylserine (dioctadec-11-enoyl, n-C18:1) -> CO2 + Phosphatidylethanolamine (dioctadec-11-enoyl, n-C18:1)  (cytosol)
   Genes: WP_084632184.1

77. Phosphatidate phosphatase (n-C18:1)
   H2O + 1,2-dioctadec-11-enoyl-sn-glycerol 3-phosphate -> 1,2-Diacyl-sn-glycerol (dioctadec-11-enoyl, n-C18:1) + Phosphate  (cytosol)

78. Diacylglycerol kinase (n-C18:1)
   1,2-Diacyl-sn-glycerol (dioctadec-11-enoyl, n-C18:1) + ATP -> ADP + H+ + 1,2-dioctadec-11-enoyl-sn-glycerol 3-phosphate  (cytosol)
   Genes: WP_028305247.1

79. Glycerol-3-phosphate dehydrogenase (NAD), EC 1.1.1.94
   Glycerol 3-phosphate + Nicotinamide adenine dinucleotide <-> Dihydroxyacetone phosphate + H+ + Nicotinamide adenine dinucleotide - reduced  (cytosol)
   Genes: WP_028305271.1

80. Glycerol 3 phosphate dehydrogenase  menaquinone 7
   Glycerol 3-phosphate + Menaquinone 7 -> Dihydroxyacetone phosphate + Menaquinol 7  (cytosol)
   Genes: WP_028304040.1

81. Glycerophosphodiester phosphodiesterase (Glycerophosphoglycerol), EC 3.1.4.46
   Glycerophosphoglycerol + H2O -> Glycerol + Glycerol 3-phosphate + H+  (cytosol)
   Genes: WP_028303777.1

82. Phosphatidylglycerol phosphate phosphatase (periplasm, n-C14:0), EC 3.1.3.27
   H2O + Phosphatidylglycerophosphate (didodecanoyl, n-C12:0) -> Phosphatidylglycerol (didodecanoyl, n-C12:0) + Phosphate  (periplasm)
   Genes: WP_028304135.1

83. Phospholipase A2 (phosphatidylglycerol, n-C12:0) (periplasm)
   H2O + Phosphatidylglycerol (didodecanoyl, n-C12:0) -> 1-Acyl-sn-glycero-3-phosphoglycerol (n-C12:0) + Dodecanoate (n-C12:0) + H+  (periplasm)
   Genes: WP_051205831.1

84. Lysophospholipase L1 (2-acylglycerophosphoglycerol, n-C12:0) (periplasm)
   1-Acyl-sn-glycero-3-phosphoglycerol (n-C12:0) + H2O -> Dodecanoate (n-C12:0) + Glycerophosphoglycerol + H+  (periplasm)
   Genes: WP_084632278.1

85. Phosphatidylglycerol phosphate phosphatase (periplasm, n-C14:1)
   H2O + Phosphatidylglycerophosphate (ditetradec-7-enoyl, n-C14:1) -> Phosphatidylglycerol (ditetradec-7-enoyl, n-C14:1) + Phosphate  (periplasm)

86. Phospholipase A1 (phosphatidylglycerol, n-C14:1) (periplasm)
   H2O + Phosphatidylglycerol (ditetradec-7-enoyl, n-C14:1) -> 2-Acyl-sn-glycero-3-phosphoglycerol (n-C14:1) + H+ + Tetradecenoate (n-C14:1)  (periplasm)
   Genes: WP_051205831.1

87. Phospholipase A2 (phosphatidylglycerol, n-C14:1) (periplasm)
   H2O + Phosphatidylglycerol (ditetradec-7-enoyl, n-C14:1) -> 1-Acyl-sn-glycero-3-phosphoglycerol (n-C14:1) + H+ + Tetradecenoate (n-C14:1)  (periplasm)
   Genes: WP_051205831.1

88. Lysophospholipase L1 (2-acylglycerophosphoglycerol, n-C14:1) (periplasm)
   1-Acyl-sn-glycero-3-phosphoglycerol (n-C14:1) + H2O -> Glycerophosphoglycerol + H+ + Tetradecenoate (n-C14:1)  (periplasm)
   Genes: WP_084632278.1

89. Phosphatidylglycerol phosphate phosphatase (periplasm, n-C16:0), EC 3.1.3.27
   H2O + Phosphatidylglycerophosphate (dihexadecanoyl, n-C16:0) -> Phosphatidylglycerol (dihexadecanoyl, n-C16:0) + Phosphate  (periplasm)
   Genes: WP_028304135.1

90. Phospholipase A2 (phosphatidylglycerol, n-C16:0) (periplasm)
   H2O + Phosphatidylglycerol (dihexadecanoyl, n-C16:0) -> 1-Acyl-sn-glycero-3-phosphoglycerol (n-C16:0) + H+ + Hexadecanoate (n-C16:0)  (periplasm)
   Genes: WP_051205831.1

91. Lysophospholipase L1 (2-acylglycerophosphoglycerol, n-C16:0) (periplasm)
   1-Acyl-sn-glycero-3-phosphoglycerol (n-C16:0) + H2O -> Glycerophosphoglycerol + H+ + Hexadecanoate (n-C16:0)  (periplasm)
   Genes: WP_084632278.1

92. Phosphatidylglycerol phosphate phosphatase (periplasm, n-C16:1), EC 3.1.3.27
   H2O + Phosphatidylglycerophosphate (dihexadec-9-enoyl, n-C16:1) -> Phosphatidylglycerol (dihexadec-9-enoyl, n-C16:1) + Phosphate  (periplasm)
   Genes: WP_028304135.1

93. Phospholipase A2 (phosphatidylglycerol, n-C16:1) (periplasm)
   H2O + Phosphatidylglycerol (dihexadec-9-enoyl, n-C16:1) -> 1-Acyl-sn-glycero-3-phosphoglycerol (n-C16:1) + H+ + Hexadecenoate (n-C16:1)  (periplasm)
   Genes: WP_051205831.1

94. Lysophospholipase L1 (2-acylglycerophosphoglycerol, n-C16:1) (periplasm)
   1-Acyl-sn-glycero-3-phosphoglycerol (n-C16:1) + H2O -> Glycerophosphoglycerol + H+ + Hexadecenoate (n-C16:1)  (periplasm)
   Genes: WP_084632278.1

95. Phosphatidylglycerol phosphate phosphatase (periplasm, n-C18:0), EC 3.1.3.27
   H2O + Phosphatidylglycerophosphate (dioctadecanoyl, n-C18:0) -> Phosphatidylglycerol (dioctadecanoyl, n-C18:0) + Phosphate  (periplasm)
   Genes: WP_028304135.1

96. Phospholipase A2 (phosphatidylglycerol, n-C18:0) (periplasm)
   H2O + Phosphatidylglycerol (dioctadecanoyl, n-C18:0) -> 1-Acyl-sn-glycero-3-phosphoglycerol (n-C18:0) + H+ + Octadecanoate (n-C18:0)  (periplasm)
   Genes: WP_051205831.1

97. Lysophospholipase L1 (2-acylglycerophosphoglycerol, n-C18:0) (periplasm)
   1-Acyl-sn-glycero-3-phosphoglycerol (n-C18:0) + H2O -> Glycerophosphoglycerol + H+ + Octadecanoate (n-C18:0)  (periplasm)
   Genes: WP_084632278.1

98. Phosphatidylglycerol phosphate phosphatase (periplasm, n-C18:1), EC 3.1.3.27
   H2O + Phosphatidylglycerophosphate (dioctadec-11-enoyl, n-C18:1) -> Phosphatidylglycerol (dioctadec-11-enoyl, n-C18:1) + Phosphate  (periplasm)
   Genes: WP_028304135.1

99. Phospholipase A2 (phosphatidylglycerol, n-C18:1) (periplasm)
   H2O + Phosphatidylglycerol (dioctadec-11-enoyl, n-C18:1) -> 1-Acyl-sn-glycero-3-phosphoglycerol (n-C18:1) + H+ + Octadecenoate (n-C18:1)  (periplasm)
   Genes: WP_051205831.1

100. Lysophospholipase L1 (2-acylglycerophosphoglycerol, n-C18:1) (periplasm)
   1-Acyl-sn-glycero-3-phosphoglycerol (n-C18:1) + H2O -> Glycerophosphoglycerol + H+ + Octadecenoate (n-C18:1)  (periplasm)
   Genes: WP_084632278.1

101. Phospholipase A2 (phosphatidate, n-C12:0) (periplasm), EC 3.1.1.4
   H2O + 1,2-didodecanoyl-sn-glycerol 3-phosphate -> 1-dodecanoyl-sn-glycerol 3-phosphate + Dodecanoate (n-C12:0) + H+  (periplasm)
   Genes: WP_051205831.1

102. Lysophospholipase L1 (2-acylglycerophosphotidate, n-C12:0) (periplasm), EC 3.1.1.5
   1-dodecanoyl-sn-glycerol 3-phosphate + H2O -> Dodecanoate (n-C12:0) + Glycerol 3-phosphate + H+  (periplasm)
   Genes: WP_084632278.1

103. Phospholipase A2 (phosphatidate, n-C14:0) (periplasm), EC 3.1.1.4
   H2O + 1,2-ditetradecanoyl-sn-glycerol 3-phosphate -> 1-tetradecanoyl-sn-glycerol 3-phosphate + H+ + Tetradecanoate (n-C14:0)  (periplasm)
   Genes: WP_051205831.1

104. Lysophospholipase L1 (2-acylglycerophosphotidate, n-C14:0) (periplasm), EC 3.1.1.5
   1-tetradecanoyl-sn-glycerol 3-phosphate + H2O -> Glycerol 3-phosphate + H+ + Tetradecanoate (n-C14:0)  (periplasm)
   Genes: WP_084632278.1

105. Phospholipase A2 (phosphatidate, n-C14:1) (periplasm), EC 3.1.1.4
   H2O + 1,2-ditetradec-7-enoyl-sn-glycerol 3-phosphate -> 1-tetradec-7-enoyl-sn-glycerol 3-phosphate + H+ + Tetradecenoate (n-C14:1)  (periplasm)
   Genes: WP_051205831.1

106. Lysophospholipase L1 (2-acylglycerophosphotidate, n-C14:1) (periplasm), EC 3.1.1.5
   1-tetradec-7-enoyl-sn-glycerol 3-phosphate + H2O -> Glycerol 3-phosphate + H+ + Tetradecenoate (n-C14:1)  (periplasm)
   Genes: WP_084632278.1

107. Phospholipase A2 (phosphatidate, n-C16:0) (periplasm), EC 3.1.1.4
   H2O + 1,2-dihexadecanoyl-sn-glycerol 3-phosphate -> 1-hexadecanoyl-sn-glycerol 3-phosphate + H+ + Hexadecanoate (n-C16:0)  (periplasm)
   Genes: WP_051205831.1

108. Lysophospholipase L1 (2-acylglycerophosphotidate, n-C16:0) (periplasm), EC 3.1.1.5
   1-hexadecanoyl-sn-glycerol 3-phosphate + H2O -> Glycerol 3-phosphate + H+ + Hexadecanoate (n-C16:0)  (periplasm)
   Genes: WP_084632278.1

109. Phospholipase A2 (phosphatidate, n-C16:1) (periplasm)
   H2O + 1,2-dihexadec-9-enoyl-sn-glycerol 3-phosphate -> 1-hexadec-9-enoyl-sn-glycerol 3-phosphate + H+ + Hexadecenoate (n-C16:1)  (periplasm)
   Genes: WP_051205831.1

110. Lysophospholipase L1 (2-acylglycerophosphotidate, n-C16:1) (periplasm)
   1-hexadec-9-enoyl-sn-glycerol 3-phosphate + H2O -> Glycerol 3-phosphate + H+ + Hexadecenoate (n-C16:1)  (periplasm)
   Genes: WP_084632278.1

111. Phospholipase A2 (phosphatidate, n-C18:0) (periplasm), EC 3.1.1.4
   H2O + 1,2-dioctadecanoyl-sn-glycerol 3-phosphate -> 1-octadecanoyl-sn-glycerol 3-phosphate + H+ + Octadecanoate (n-C18:0)  (periplasm)
   Genes: WP_051205831.1

112. Lysophospholipase L1 (2-acylglycerophosphotidate, n-C18:0) (periplasm), EC 3.1.1.5
   1-octadecanoyl-sn-glycerol 3-phosphate + H2O -> Glycerol 3-phosphate + H+ + Octadecanoate (n-C18:0)  (periplasm)
   Genes: WP_084632278.1

113. Phospholipase A2 (phosphatidate, n-C18:1) (periplasm)
   H2O + 1,2-dioctadec-11-enoyl-sn-glycerol 3-phosphate -> 1-octadec-11-enoyl-sn-glycerol 3-phosphate + H+ + Octadecenoate (n-C18:1)  (periplasm)
   Genes: WP_051205831.1

114. Lysophospholipase L1 (2-acylglycerophosphotidate, n-C18:1) (periplasm)
   1-octadec-11-enoyl-sn-glycerol 3-phosphate + H2O -> Glycerol 3-phosphate + H+ + Octadecenoate (n-C18:1)  (periplasm)
   Genes: WP_084632278.1

115. Phospholipase A2 (phosphatidylethanolamine, n-C12:0) (periplasm)
   H2O + Phosphatidylethanolamine (didodecanoyl, n-C12:0) -> 1-Acyl-sn-glycero-3-phosphoethanolamine (n-C12:0) + Dodecanoate (n-C12:0) + H+  (periplasm)
   Genes: WP_051205831.1

116. Lysophospholipase L1 (2-acylglycerophosphoethanolamine, n-C12:0) (periplasm)
   1-Acyl-sn-glycero-3-phosphoethanolamine (n-C12:0) + H2O -> Dodecanoate (n-C12:0) + Sn-Glycero-3-phosphoethanolamine + H+  (periplasm)
   Genes: WP_084632278.1

117. Phospholipase A2 (phosphatidylethanolamine, n-C14:0) (periplasm)
   H2O + Phosphatidylethanolamine (ditetradecanoyl, n-C14:0) -> 1-Acyl-sn-glycero-3-phosphoethanolamine (n-C14:0) + H+ + Tetradecanoate (n-C14:0)  (periplasm)
   Genes: WP_051205831.1

118. Lysophospholipase L1 (2-acylglycerophosphoethanolamine, n-C14:0) (periplasm)
   1-Acyl-sn-glycero-3-phosphoethanolamine (n-C14:0) + H2O -> Sn-Glycero-3-phosphoethanolamine + H+ + Tetradecanoate (n-C14:0)  (periplasm)
   Genes: WP_084632278.1

119. Phospholipase A2 (phosphatidylethanolamine, n-C14:1) (periplasm)
   H2O + Phosphatidylethanolamine (ditetradec-7-enoyl, n-C14:1) -> 1-Acyl-sn-glycero-3-phosphoethanolamine (n-C14:1) + H+ + Tetradecenoate (n-C14:1)  (periplasm)
   Genes: WP_051205831.1

120. Lysophospholipase L1 (2-acylglycerophosphoethanolamine, n-C14:1) (periplasm)
   1-Acyl-sn-glycero-3-phosphoethanolamine (n-C14:1) + H2O -> Sn-Glycero-3-phosphoethanolamine + H+ + Tetradecenoate (n-C14:1)  (periplasm)
   Genes: WP_084632278.1

121. Phospholipase A2 (phosphatidylethanolamine, n-C16:0) (periplasm)
   H2O + Phosphatidylethanolamine (dihexadecanoyl, n-C16:0) -> 1-Acyl-sn-glycero-3-phosphoethanolamine (n-C16:0) + H+ + Hexadecanoate (n-C16:0)  (periplasm)
   Genes: WP_051205831.1

122. Lysophospholipase L1 (2-acylglycerophosphoethanolamine, n-C16:0) (periplasm)
   1-Acyl-sn-glycero-3-phosphoethanolamine (n-C16:0) + H2O -> Sn-Glycero-3-phosphoethanolamine + H+ + Hexadecanoate (n-C16:0)  (periplasm)
   Genes: WP_084632278.1

123. Phospholipase A2 (phosphatidylethanolamine, n-C16:1) (periplasm)
   H2O + Phosphatidylethanolamine (dihexadec-9enoyl, n-C16:1) -> 1-Acyl-sn-glycero-3-phosphoethanolamine (n-C16:1) + H+ + Hexadecenoate (n-C16:1)  (periplasm)
   Genes: WP_051205831.1

124. Lysophospholipase L1 (2-acylglycerophosphoethanolamine, n-C16:1) (periplasm)
   1-Acyl-sn-glycero-3-phosphoethanolamine (n-C16:1) + H2O -> Sn-Glycero-3-phosphoethanolamine + H+ + Hexadecenoate (n-C16:1)  (periplasm)
   Genes: WP_084632278.1

125. Phospholipase A2 (phosphatidylethanolamine, n-C18:0) (periplasm)
   H2O + Phosphatidylethanolamine (dioctadecanoyl, n-C18:0) -> 1-Acyl-sn-glycero-3-phosphoethanolamine (n-C18:0) + H+ + Octadecanoate (n-C18:0)  (periplasm)
   Genes: WP_051205831.1

126. Lysophospholipase L1 (2-acylglycerophosphoethanolamine, n-C18:0) (periplasm)
   1-Acyl-sn-glycero-3-phosphoethanolamine (n-C18:0) + H2O -> Sn-Glycero-3-phosphoethanolamine + H+ + Octadecanoate (n-C18:0)  (periplasm)
   Genes: WP_084632278.1

127. Phospholipase A2 (phosphatidylethanolamine, n-C18:1) (periplasm)
   H2O + Phosphatidylethanolamine (dioctadec-11-enoyl, n-C18:1) -> 1-Acyl-sn-glycero-3-phosphoethanolamine (n-C18:1) + H+ + Octadecenoate (n-C18:1)  (periplasm)
   Genes: WP_051205831.1

128. Lysophospholipase L1 (2-acylglycerophosphoethanolamine, n-C18:1) (periplasm)
   1-Acyl-sn-glycero-3-phosphoethanolamine (n-C18:1) + H2O -> Sn-Glycero-3-phosphoethanolamine + H+ + Octadecenoate (n-C18:1)  (periplasm)
   Genes: WP_084632278.1

129. Phospholipase A2 (phosphatidylglycerol, n-C14:0) (periplasm)
   H2O + Phosphatidylglycerol (ditetradecanoyl, n-C14:0) -> 1-Acyl-sn-glycero-3-phosphoglycerol (n-C14:0) + H+ + Tetradecanoate (n-C14:0)  (periplasm)
   Genes: WP_051205831.1

130. Lysophospholipase L1 (2-acylglycerophosphoglycerol, n-C14:0) (periplasm)
   1-Acyl-sn-glycero-3-phosphoglycerol (n-C14:0) + H2O -> Glycerophosphoglycerol + H+ + Tetradecanoate (n-C14:0)  (periplasm)
   Genes: WP_084632278.1

Genes: WP_028302885.1, WP_036590068.1, WP_036591062.1, WP_051206198.1, WP_028305247.1, WP_028304716.1, WP_051206455.1, WP_028305271.1, WP_028304040.1, WP_028303777.1, WP_084632278.1, WP_028304135.1, WP_028303567.1, WP_051205831.1, WP_084632184.1, WP_028305365.1

Subsystem: Glycerophospholipid metabolism